One subsystem of EMBL GEMs Clostridium tepidum IEH 97212, a genome-scale metabolic model of Clostridium tepidum IEH 97212: 12 reactions and 13 genes.
The model file names no subsystems; reactions are grouped by the subsystem or pathway that their identifiers have in BiGG, VMH, KEGG or MetaCyc, so a group may be only a fragment of its pathway.

1. 3-deoxy-D-arabino-heptulosonate 7-phosphate synthetase, EC 2.5.1.54
   D-Erythrose 4-phosphate + H2O + Phosphoenolpyruvate => 2-Dehydro-3-deoxy-D-arabino-heptonate 7-phosphate + Phosphate  (cytosol)
   Genes: WP_078054641.1

2. 3-dehydroquinate synthase, EC 4.2.3.4
   2-Dehydro-3-deoxy-D-arabino-heptonate 7-phosphate => 3-Dehydroquinate + Phosphate  (cytosol)
   Genes: WP_078023752.1

3. 3-dehydroquinate dehydratase, irreversible, EC 4.2.1.10
   3-Dehydroquinate => 3-Dehydroshikimate + H2O  (cytosol)
   Genes: WP_078022819.1

4. Shikimate dehydrogenase, EC 1.1.1.282
   3-Dehydroshikimate + H+ + NADPH <=> NADP+ + Shikimate  (cytosol)
   Genes: WP_078022487.1

5. Shikimate kinase, EC 2.7.1.71
   ATP + Shikimate => ADP + H+ + Shikimate 5-phosphate  (cytosol)
   Genes: WP_078022820.1

6. 3-phosphoshikimate 1-carboxyvinyltransferase, EC 2.5.1.19
   Phosphoenolpyruvate + Shikimate 5-phosphate <=> 5-O-(1-Carboxyvinyl)-3-phosphoshikimate + Phosphate  (cytosol)
   Genes: WP_078054642.1

7. Chorismate synthase, EC 4.2.3.5
   5-O-(1-Carboxyvinyl)-3-phosphoshikimate => Chorismate + Phosphate  (cytosol)
   Genes: WP_078024498.1

8. Chorismate mutase, EC 5.4.99.5
   Chorismate => Prephenate  (cytosol)
   Genes: WP_078023859.1 or WP_078024502.1 or WP_078054641.1

9. Prephenate dehydrogenase, EC 1.3.1.12
   NAD+ + Prephenate => 3-(4-Hydroxyphenyl)pyruvate + CO2 + NADH  (cytosol)
   Genes: WP_078054642.1

10. Tyrosine transaminase, EC 2.6.1.1, 2.6.1.5, 2.6.1.57
   2-Oxoglutarate + L-Tyrosine <=> 3-(4-Hydroxyphenyl)pyruvate + L-Glutamate  (cytosol)
   Genes: WP_078023061.1 or WP_078023918.1 or WP_078054525.1

11. Phenylalanine transaminase, EC 2.6.1.9
   2-Oxoglutarate + L-Phenylalanine <=> L-Glutamate + Phenylpyruvate  (cytosol)
   Genes: WP_078023061.1 or WP_078023853.1 or WP_078023918.1 or WP_078054525.1

12. Indolepyruvate ferredoxin oxidoreductase (phenylpyvurate)
   CoA + Phenylpyruvate + Ferredoxin (oxidized form 4:2) <=> CO2 + H+ + Phenylacetyl-CoA + Ferredoxin (reduced form 4:2)  (cytosol)

Genes: WP_078023859.1, WP_078024502.1, WP_078054641.1, WP_078024498.1, WP_078023752.1, WP_078022819.1, WP_078023061.1, WP_078023853.1, WP_078023918.1, WP_078054525.1, WP_078054642.1, WP_078022487.1, WP_078022820.1

Subsystem: Tyrosine, Tryptophan, and Phenylalanine Metabolism